# Novobiocin biosynthesis - Saccharibacillus brassicae
KEGG pathway saca00401
Organism: Saccharibacillus brassicae (Prokaryotes > Bacteria > Bacilli > Saccharibacillus)
Derived from the reference map by orthology, which does not show that the pathway is active here.
Class: Metabolism > Biosynthesis of other secondary metabolites

Reactions
L-Tyrosine <=> 3-(4-Hydroxyphenyl)pyruvate. L-Tyrosine + 2-Oxoglutarate <=> 3-(4-Hydroxyphenyl)pyruvate + L-Glutamate (R00734, EC 2.6.1.9). Catalysed by histidinol-phosphate aminotransferase: FFV09_00690.
Prephenate => 3-(4-Hydroxyphenyl)pyruvate. Prephenate + NAD+ <=> 3-(4-Hydroxyphenyl)pyruvate + CO2 + NADH + H+ (R01728, EC 1.3.1.12). Catalysed by prephenate dehydrogenase: FFV09_00685.
